Pathway: Nonribosomal peptide structures - Terriglobus roseus
KEGG pathway trs01054
Organism: Terriglobus roseus (Prokaryotes > Bacteria > Acidobacteriota > Terriglobus)
Projected from a reference pathway through KEGG orthologs, so not all of it need apply to this organism.
Class: Metabolism > Metabolism of terpenoids and polyketides

Genes
- Terro_1760: aspartate racemase [K01779; EC 5.1.1.13]
